Pathway: Exopolysaccharide biosynthesis - Arthrobacter alpinus A3
KEGG pathway arw00543
Organism: Arthrobacter alpinus A3 (Prokaryotes > Bacteria > Actinomycetota > Arthrobacter)
Genes are placed on KEGG's reference pathway by orthology. The organism may not use every step.
Class: Metabolism > Glycan biosynthesis and metabolism

[Genes]
* MB46_02585: hypothetical protein [K03208]
* MB46_00600: glycosyl transferase [K11936; EC 2.4.1.-]
* MB46_09395: serine acetyltransferase [K00640; EC 2.3.1.30]
